EMBL GEMs Roseivivax halotolerans JCM 10271: Methionine Metabolism
Organism: Roseivivax halotolerans JCM 10271
15 reactions and 14 genes.
The model file names no subsystems; reactions are grouped by the subsystem or pathway that their identifiers have in BiGG, VMH, KEGG or MetaCyc, so a group may be only a fragment of its pathway.

1. Homoserine O trans acetylase (HSERTA), EC 2.3.1.31
   Acetyl-CoA + L-Homoserine ⇌ CoA + O Acetyl L homoserine  (cytosol)
   Genes: WP_093009909.1 or WP_093013180.1

2. O acetylhomoserine  thiol  lyase (AHSERL2), EC 2.5.1.49
   Hydrogen sulfide + O Acetyl L homoserine → Acetate + H+ + L-Homocysteine  (cytosol)
   Genes: WP_093009909.1

3. Adenosylhomocysteinase (AHCi), EC 3.3.1.1
   S-Adenosyl-L-homocysteine + H2O ⇌ Adenosine + L-Homocysteine  (cytosol)
   Genes: WP_093009116.1

4. Homocysteine S-methyltransferase (HCYSMT), EC 2.1.1.10
   S-Adenosyl-L-methionine + L-Homocysteine → S-Adenosyl-L-homocysteine + H+ + L-Methionine  (cytosol)
   Genes: WP_093011353.1

5. Methionine adenosyltransferase (METAT), EC 2.5.1.6
   ATP + H2O + L-Methionine → S-Adenosyl-L-methionine + Phosphate + Diphosphate  (cytosol)
   Genes: WP_093015256.1

6. Methionine g lyase (METGL), EC 4.4.1.11
   H2O + L-Methionine → 2-Oxobutanoate + Ammonium + Methanethiol  (cytosol)
   Genes: WP_093014508.1

7. Methionine oxidation (spontaneous) (METOX1s)
   Hydrogen peroxide + L-Methionine → H2O + L-Methionine Sulfoxide  (cytosol)
   Genes: none (spontaneous)

8. L-methionine-S-oxide reductase (METSOXR1), EC 1.8.4.14
   L-Methionine Sulfoxide + Reduced thioredoxin → H2O + L-Methionine + Oxidized thioredoxin  (cytosol)
   Genes: WP_093009254.1 or WP_093009255.1

9. Methionine oxidation 2 (spontaneous) (METOX2s)
   Hydrogen peroxide + L-Methionine → H2O + L-methionine-R-sulfoxide  (cytosol)
   Genes: none (spontaneous)

10. L-methionine-R-sulfoxide reductase (METSOXR2), EC 1.8.4.14
   L-methionine-R-sulfoxide + Reduced thioredoxin → H2O + L-Methionine + Oxidized thioredoxin  (cytosol)
   Genes: WP_093009255.1 or WP_093013714.1 or (WP_093009077.1 and WP_093013714.1) or (WP_093011365.1 and WP_093013714.1)

11. Methionine synthase (METS), EC 2.1.1.13
   5-Methyltetrahydrofolate + L-Homocysteine → H+ + L-Methionine + 5,6,7,8-Tetrahydrofolate  (cytosol)
   Genes: WP_093009892.1 or WP_093012535.1

12. Homoserine O-succinyltransferase (HSST), EC 2.3.1.46
   L-Homoserine + Succinyl-CoA → CoA + O-Succinyl-L-homoserine  (cytosol)
   Genes: WP_093013180.1

13. O-succinylhomoserine lyase (L-cysteine) (SHSL1), EC 2.5.1.48
   L-Cysteine + O-Succinyl-L-homoserine → L-Cystathionine + H+ + Succinate  (cytosol)
   Genes: WP_093009909.1

14. Cystathionine b-lyase (CYSTL), EC 4.4.1.8
   L-Cystathionine + H2O → L-Homocysteine + Ammonium + Pyruvate  (cytosol)
   Genes: WP_093009909.1 or WP_093012033.1 or WP_093014508.1

15. O-succinylhomoserine lyase (H2S) (SHSL2r), EC 2.5.1.48
   Hydrogen sulfide + O-Succinyl-L-homoserine → H+ + L-Homocysteine + Succinate  (cytosol)
   Genes: WP_093009909.1